Galactose metabolism in Escherichia coli ERR2221401
Subsystem of AGORA2 Escherichia coli ERR2221401, a genome-scale metabolic model of Escherichia coli ERR2221401, version 2.01. It holds 11 reactions and 11 genes.

reaction | equation | compartment | EC | gene rule | PMID
GALCTND: galactonate dehydratase | D-Galactonate -> 2-Dehydro-3-deoxy-D-galactonate + H2O | cytosol | 4.2.1.6 | ERR2221401.contigs.RAST.CDS.662 | -
DDGALK: 2-dehydro-3-deoxygalactonokinase | 2-Dehydro-3-deoxy-D-galactonate + ATP -> 2-Dehydro-3-deoxy-D-galactonate 6-phosphate + ADP + H+ | cytosol | 2.7.1.58 | ERR2221401.contigs.RAST.CDS.664 | -
DDPGALA: 2-dehydro-3-deoxy-6-phosphogalactonate aldolase | 2-Dehydro-3-deoxy-D-galactonate 6-phosphate <-> Glyceraldehyde 3-phosphate + Pyruvate | cytosol | 4.1.2.21 | ERR2221401.contigs.RAST.CDS.663 | -
TGBPA: Tagatose-bisphosphate aldolase | D-Tagatose 1,6-biphosphate <-> Dihydroxyacetone phosphate + Glyceraldehyde 3-phosphate | cytosol | 4.1.2.40 | ERR2221401.contigs.RAST.CDS.3828 | -
GLTPD: Galactitol-1-phosphate dehydrogenase | Galactitol 1-phosphate + NAD+ <-> H+ + NADH + D-Tagatose 6-phosphate | cytosol | 1.1.1.251 | ERR2221401.contigs.RAST.CDS.4008 | -
LACZ: b-galactosidase | H2O + Lactose -> D-Galactose + D-glucose | cytosol | 3.2.1.23 | ERR2221401.contigs.RAST.CDS.2246 | -
GALK: Galactokinase | ATP + D-Galactose -> ADP + D-galactopyranose 1-phosphate + H+ | cytosol | 2.7.1.6 | ERR2221401.contigs.RAST.CDS.3241 | -
GALT: Galactose-1-Phosphate Uridylyltransferase | D-galactopyranose 1-phosphate + H+ + UTP <-> Diphosphate + UDP-D-galactose(2-) | cytosol | 2.7.7.10, 2.7.7.64 | ERR2221401.contigs.RAST.CDS.3240 | -
UDPG4E: UDPglucose 4-Epimerase | UDPglucose <-> UDP-D-galactose(2-) | cytosol | 5.1.3.2 | ERR2221401.contigs.RAST.CDS.3239 | -
UGLT: UDPglucose-Hexose-1-Phosphate Uridylyltransferase | D-galactopyranose 1-phosphate + UDPglucose <-> D-Glucose 1-phosphate + UDP-D-galactose(2-) | cytosol | 2.7.7.12 | - | -
GALU: UTP-Glucose-1-Phosphate Uridylyltransferase | D-Glucose 1-phosphate + H+ + UTP <-> Diphosphate + UDPglucose | cytosol | 2.7.7.9 | ERR2221401.contigs.RAST.CDS.1346 or ERR2221401.contigs.RAST.CDS.892 | -

Genes: ERR2221401.contigs.RAST.CDS.664, ERR2221401.contigs.RAST.CDS.663, ERR2221401.contigs.RAST.CDS.662, ERR2221401.contigs.RAST.CDS.3241, ERR2221401.contigs.RAST.CDS.3240, ERR2221401.contigs.RAST.CDS.1346, ERR2221401.contigs.RAST.CDS.892, ERR2221401.contigs.RAST.CDS.4008, ERR2221401.contigs.RAST.CDS.2246, ERR2221401.contigs.RAST.CDS.3828, ERR2221401.contigs.RAST.CDS.3239